EMBL GEMs Geobacter uraniireducens Rf4: Nucleotide Salvage Pathway
Organism: Geobacter uraniireducens Rf4
61 reactions and 47 genes.
The model file names no subsystems; reactions are grouped by the subsystem or pathway that their identifiers have in BiGG, VMH, KEGG or MetaCyc, so a group may be only a fragment of its pathway.

1. Adenosine deaminase (ADA), EC 3.5.4.4
   Adenosine + H+ + H2O -> Inosine + Ammonium  (cytosol)
   Genes: WP_011939269.1

2. Insosine kinase (INSK), EC 2.7.1.73
   ATP + Inosine -> ADP + H+ + IMP  (cytosol)

3. Adenylate kinase (ADK1), EC 2.7.4.3
   AMP + ATP <-> 2 ADP  (cytosol)
   Genes: WP_011938015.1

4. Adentylate kinase (GTP) (ADK3), EC 2.7.4.4
   AMP + GTP <-> ADP + GDP  (cytosol)
   Genes: WP_011938015.1

5. Adentylate kinase (ITP) (ADK4)
   AMP + ITP <-> ADP + IDP  (cytosol)
   Genes: WP_011938015.1

6. Adenylate cyclase (ADNCYC), EC 4.6.1.1
   ATP -> CAMP + Diphosphate  (cytosol)
   Genes: WP_011937604.1

7. 3',5'-cyclic-nucleotide phosphodiesterase (PDE1), EC 3.1.4.53
   CAMP + H2O -> AMP + H+  (cytosol)
   Genes: WP_011938422.1

8. Adenosine kinase (ADNK1), EC 2.7.1.74
   Adenosine + ATP -> ADP + AMP + H+  (cytosol)
   Genes: WP_011939779.1

9. Cytosine deaminase (CSND), EC 3.5.4.1
   Cytosine + H+ + H2O -> Ammonium + Uracil  (cytosol)
   Genes: WP_011937002.1 or WP_041245599.1

10. Pyrimidine-nucleoside phosphorylase (uracil) (PYNP2r), EC 2.4.2.3
   Phosphate + Uridine <-> Alpha-D-Ribose 1-phosphate + Uracil  (cytosol)
   Genes: WP_011937475.1

11. Purine-nucleoside phosphorylase (Adenosine) (PUNP1), EC 2.4.2.1
   Adenosine + Phosphate <-> Adenine + Alpha-D-Ribose 1-phosphate  (cytosol)
   Genes: WP_011939805.1

12. Adenine phosphoribosyltransferase (ADPT), EC 2.4.2.8
   Adenine + 5-Phospho-alpha-D-ribose 1-diphosphate -> AMP + Diphosphate  (cytosol)
   Genes: WP_011939470.1

13. Uracil phosphoribosyltransferase (UPPRT), EC 2.4.2.9
   5-Phospho-alpha-D-ribose 1-diphosphate + Uracil -> Diphosphate + UMP  (cytosol)
   Genes: WP_085949361.1

14. UMP kinase (UMPK), EC 2.7.4.4
   ATP + UMP <-> ADP + UDP  (cytosol)
   Genes: WP_011940535.1

15. Cytidylate kinase (CMP) (CYTK1), EC 2.7.4.25
   ATP + CMP <-> ADP + CDP  (cytosol)
   Genes: WP_011938380.1

16. Nucleoside-diphosphate kinase (ATP:CDP) (NDPK3), EC 2.7.4.6
   ATP + CDP <-> ADP + CTP  (cytosol)
   Genes: WP_011938487.1

17. Nucleoside-triphosphatase (CTP) (NTP5), EC 3.6.1.5
   CTP + H2O -> CDP + H+ + Phosphate  (cytosol)
   Genes: WP_011937722.1

18. Ribonucleoside-diphosphate reductase (CDP) (RNDR3), EC 1.17.4.1
   CDP + Reduced thioredoxin -> DCDP + H2O + Oxidized thioredoxin  (cytosol)
   Genes: WP_011937277.1 or WP_011937305.1 or WP_011939138.1

19. Cytidylate kinase (dCMP) (CYTK2), EC 2.7.4.25
   ATP + DCMP <-> ADP + DCDP  (cytosol)
   Genes: WP_011938380.1

20. Nucleoside-diphosphate kinase (ATP:dCDP) (NDPK7), EC 2.7.4.6
   ATP + DCDP <-> ADP + DCTP  (cytosol)
   Genes: WP_011938487.1

21. Nucleoside triphosphate pyrophosphorylase (dctp) (NTPP3), EC 3.6.1.65
   DCTP + H2O -> DCMP + H+ + Diphosphate  (cytosol)
   Genes: WP_011940083.1

22. Nucleoside triphosphate pyrophosphorylase (ctp) (NTPP4), EC 3.6.1.8
   CTP + H2O -> CMP + H+ + Diphosphate  (cytosol)
   Genes: WP_011940083.1

23. Diguanylate cyclase (DGUNC)
   2 GTP -> 2 Diphosphate + Cyclic diguanosine monophosphate  (cytosol)
   Genes: WP_011936997.1 or WP_011936998.1 or WP_011937001.1 or WP_011937140.1 or WP_011937670.1 or WP_011937806.1 or WP_011938779.1 or WP_011938893.1 or WP_011939137.1 or WP_011940088.1 or WP_011940549.1 or WP_011940693.1 or WP_083764974.1

24. GTP amine hydrolysis (spontaneous) (GTPHs)
   GTP + H+ + H2O -> Ammonium + XTP  (cytosol)
   Genes: none (spontaneous)

25. Nucleoside triphosphate pyrophosphorylase (xtp) (NTPP11), EC 3.6.1.66
   H2O + XTP -> H+ + Diphosphate + Xanthosine 5'-phosphate  (cytosol)
   Genes: WP_011939134.1

26. Guanylate cyclase (GUACYC), EC 4.6.1.2
   GTP -> 3',5'-Cyclic GMP + Diphosphate  (cytosol)
   Genes: WP_011937604.1

27. 3',5'-cyclic-nucleotide phosphodiesterase (PDE4), EC 3.1.4.35
   3',5'-Cyclic GMP + H2O -> GMP + H+  (cytosol)
   Genes: WP_011938422.1

28. Guanylate kinase (GMP:ATP) (GK1), EC 2.7.4.8
   ATP + GMP <-> ADP + GDP  (cytosol)
   Genes: WP_011939989.1

29. Hypoxanthine dehydrogenase (HXAND), EC 1.17.1.4
   H2O + Hypoxanthine + Nicotinamide adenine dinucleotide -> H+ + Nicotinamide adenine dinucleotide - reduced + Xanthine  (cytosol)
   Genes: WP_011937935.1

30. Xanthine dehydrogenase (XAND), EC 1.17.1.4
   H2O + Nicotinamide adenine dinucleotide + Xanthine -> H+ + Nicotinamide adenine dinucleotide - reduced + Urate  (cytosol)
   Genes: WP_011937935.1

31. Hypoxanthine phosphoribosyltransferase (Hypoxanthine) (HXPRT), EC 2.4.2.8
   Hypoxanthine + 5-Phospho-alpha-D-ribose 1-diphosphate -> IMP + Diphosphate  (cytosol)
   Genes: WP_011940215.1

32. Linear diguanylate phosphodiesterase (LDGUNPD)
   H2O + 5-Phosphoguanylyl(3->5)guanosine -> 2 GMP + H+  (cytosol)

33. Nucleoside-diphosphate kinase (ATP:GDP) (NDPK1), EC 2.7.4.6
   ATP + GDP <-> ADP + GTP  (cytosol)
   Genes: WP_011938487.1

34. Nucleoside-diphosphate kinase (ATP:UDP) (NDPK2), EC 2.7.4.6
   ATP + UDP <-> ADP + UTP  (cytosol)
   Genes: WP_011938487.1

35. Nucleoside triphosphate pyrophosphorylase (utp) (NTPP8), EC 3.6.1.8
   H2O + UTP -> H+ + Diphosphate + UMP  (cytosol)
   Genes: WP_011940083.1

36. Nicotinate-nucleotide adenylyltransferase (NNATr), EC 2.7.7.18
   ATP + H+ + Nicotinate D-ribonucleotide <-> Deamino-NAD+ + Diphosphate  (cytosol)
   Genes: WP_011940908.1

37. Nucleoside-triphosphatase (ITP) (NTP10), EC 3.6.1.5
   H2O + ITP -> H+ + IDP + Phosphate  (cytosol)
   Genes: WP_011937722.1

38. Nucleoside-triphosphatase (GTP) (NTP3), EC 3.6.5.6
   GTP + H2O -> GDP + H+ + Phosphate  (cytosol)
   Genes: WP_011937722.1

39. Nucleoside triphosphate pyrophosphorylase (gtp) (NTPP2), EC 3.6.1.8
   GTP + H2O -> GMP + H+ + Diphosphate  (cytosol)
   Genes: WP_011940083.1

40. Nucleoside triphosphate pyrophosphorylase (atp) (NTPP6), EC 3.6.1.8
   ATP + H2O -> AMP + H+ + Diphosphate  (cytosol)
   Genes: WP_011940083.1

41. Ribonucleoside-diphosphate reductase (ADP) (RNDR1), EC 1.17.4.1
   ADP + Reduced thioredoxin -> DADP + H2O + Oxidized thioredoxin  (cytosol)
   Genes: WP_011937277.1 or WP_011937305.1 or WP_011939138.1

42. Deoxyadenylate kinase (DADK), EC 2.7.4.3
   ATP + DAMP <-> ADP + DADP  (cytosol)
   Genes: WP_011938015.1 or WP_011939947.1

43. Nucleoside-diphosphate kinase (ATP:dADP) (NDPK8), EC 2.7.4.6
   ATP + DADP <-> ADP + DATP  (cytosol)
   Genes: WP_011938487.1

44. Nucleoside triphosphate pyrophosphorylase (datp) (NTPP5), EC 3.6.1.19
   DATP + H2O -> DAMP + H+ + Diphosphate  (cytosol)
   Genes: WP_011940083.1

45. Ribonucleoside-diphosphate reductase (GDP) (RNDR2), EC 1.17.4.1
   GDP + Reduced thioredoxin -> DGDP + H2O + Oxidized thioredoxin  (cytosol)
   Genes: WP_011937277.1 or WP_011937305.1 or WP_011939138.1

46. Deoxyguanylate kinase (dGMP:ATP) (DGK1), EC 2.7.4.8
   ATP + DGMP <-> ADP + DGDP  (cytosol)
   Genes: WP_011939989.1

47. Nucleoside-diphosphate kinase (ATP:dGDP) (NDPK5), EC 2.7.4.6
   ATP + DGDP <-> ADP + DGTP  (cytosol)
   Genes: WP_011938487.1

48. Nucleoside triphosphate pyrophosphorylase (dgtp) (NTPP1), EC 3.6.1.19
   DGTP + H2O -> DGMP + H+ + Diphosphate  (cytosol)
   Genes: WP_011940083.1

49. Nucleoside triphosphate tripolyhydrolase (NTPTP1), EC 3.1.5.1
   DGTP + H2O -> Deoxyguanosine + Inorganic triphosphate  (cytosol)
   Genes: WP_011939363.1

50. Purine-nucleoside phosphorylase (Deoxyguanosine) (PUNP4), EC 2.4.2.4
   Deoxyguanosine + Phosphate <-> 2-Deoxy-D-ribose 1-phosphate + Guanine  (cytosol)

51. Thymidine phosphorylase (TMDPP), EC 2.4.2.4
   Phosphate + Thymidine <-> 2-Deoxy-D-ribose 1-phosphate + Thymine  (cytosol)

52. Guanine phosphoribosyltransferase (GUAPRT), EC 2.4.2.8
   Guanine + 5-Phospho-alpha-D-ribose 1-diphosphate -> GMP + Diphosphate  (cytosol)
   Genes: WP_011940215.1

53. Ribonucleoside-diphosphate reductase (UDP) (RNDR4), EC 1.17.4.1
   Reduced thioredoxin + UDP -> DUDP + H2O + Oxidized thioredoxin  (cytosol)
   Genes: WP_011937277.1 or WP_011937305.1 or WP_011939138.1

54. Nucleoside-diphosphate kinase (ATP:dUDP) (NDPK6), EC 2.7.4.6
   ATP + DUDP <-> ADP + DUTP  (cytosol)
   Genes: WP_011938487.1

55. DUTP diphosphatase (DUTPDP), EC 3.6.1.23
   DUTP + H2O -> DUMP + H+ + Diphosphate  (cytosol)
   Genes: WP_041245376.1

56. Thymidylate synthase (TMDS), EC 2.1.1.45
   DUMP + 5,10-Methylenetetrahydrofolate -> 7,8-Dihydrofolate + DTMP  (cytosol)
   Genes: WP_011938501.1 or WP_011940844.1

57. DTMP kinase (DTMPK), EC 2.7.4.9
   ATP + DTMP <-> ADP + DTDP  (cytosol)
   Genes: WP_011939422.1 or WP_011939423.1 or WP_011939495.1 or WP_011939496.1 or WP_011939980.1

58. Nucleoside-diphosphate kinase (ATP:dTDP) (NDPK4), EC 2.7.4.6
   ATP + DTDP <-> ADP + DTTP  (cytosol)
   Genes: WP_011938487.1

59. Nucleoside triphosphate pyrophosphorylase (dttp) (NTPP7), EC 3.6.1.19
   DTTP + H2O -> DTMP + H+ + Diphosphate  (cytosol)
   Genes: WP_011940083.1

60. Uridylate kinase (dUMP) (URIDK2r), EC 2.7.4.9
   ATP + DUMP <-> ADP + DUDP  (cytosol)
   Genes: WP_011939423.1 or WP_011939496.1

61. Thymidine kinase (ATP:thymidine) (TMDK1), EC 2.7.1.21
   ATP + Thymidine -> ADP + DTMP + H+  (cytosol)
   Genes: WP_011939423.1